AGORA2 Acetobacterium wieringae DSM 1911, a genome-scale metabolic model of Acetobacterium wieringae DSM 1911: subsystems with one or two reactions

Carbon fixation pathways in prokaryotes
- 3-hydroxypropanoyl-CoA(4-) <=> H2O + acryloyl-CoA(4-) in the cytosol. 3-Hydroxypropionyl-CoA hydro-lyase, encoded by ACWI_RS16750.

Aminobenzoate degradation
- 4-nitrophenyl phosphate(2-) + H2O => H+ + phosphate + 4-Hydroxynitrobenzene, p-Nitrophenol in the cytosol. 4-Nitrophenyl phosphate phosphohydrolase (EC 3.1.3.1, 3.1.3.2, 3.1.3.41), encoded by ACWI_RS04695.
- Benzamide + H2O => benzoate + Ammonium in the cytosol. Acylamide aminohydrolase (EC 3.5.1.4), encoded by ACWI_RS16725 or ACWI_RS04670.

Beta-alanine metabolism
- L-aspartate + H+ => beta-alanine + CO2 in the cytosol. Aspartate 1-Decarboxylase (EC 4.1.1.11, 4.1.1.15), encoded by ACWI_RS03405.

Biotin metabolism
- Holocarboxylase (biotin covalent bound to Lys residue of apoC) + ATP + Bicarbonate => ADP + Carboxybiotin-carboxyl-carrier protein + H+ + phosphate in the cytosol. biotin-carboxyl-carrier-protein:carbon-dioxide ligase (ADP-forming), encoded by ACWI_RS06465 and ACWI_RS14930 and ACWI_RS14920 and unknown gene.

Benzoate degradation
- 2-Carboxy-2,5-dihydro-5-oxofuran-2-acetate + H+ => 5-Oxo-4,5-dihydrofuran-2-acetate + CO2 in the cytosol. 4-carboxymuconolactone decarboxylase (EC 4.1.1.44), encoded by ACWI_RS14445 or ACWI_RS07265 or ACWI_RS07250.
- 5-Oxo-4,5-dihydrofuran-2-acetate + H2O => 3-Oxoadipate + H+ in the cytosol. 3-oxoadipate enol-lactone hydrolase (EC 3.1.1.24), encoded by ACWI_RS04595.

Fructose and mannose metabolism
- D-Fructose 1-phosphate <=> Dihydroxyacetone phosphate + D-Glyceraldehyde in the cytosol. D-Fructose 1-Phosphate D-Glyceraldehyde-3-Phosphate-Lyase (EC 4.1.2.13), encoded by ACWI_RS16250 or ACWI_RS03815 or ACWI_RS02245.
- D-Mannose 1-phosphate <=> D-Mannose 6-phosphate in the cytosol. Phosphomannomutase (EC 5.4.2.8), encoded by ACWI_RS05645 or ACWI_RS11695.

Nucleotide sugar metabolism
- dTTP + D-Glucose 1-phosphate + H+ => dTDP-glucose(2-) + Diphosphate in the cytosol. Glucose-1-Phosphate Thymidylyltransferase (EC 2.7.7.24), encoded by ACWI_RS11680.
- dTDP-glucose(2-) => dTDP-4-dehydro-6-deoxy-alpha-D-glucose(2-) + H2O in the cytosol. DTDPglucose 4, 6-Dehydratase (EC 4.2.1.46), encoded by ACWI_RS18270 or ACWI_RS11670 or ACWI_RS00305.

tRNA Charging
- L-Glutamyl-tRNA(Glu) + H+ + NADPH => L-Glutamate 1-semialdehyde + NADP+ + tRNA (Glu) in the cytosol. glutamyl-tRNA reductase (EC 1.2.1.70), encoded by ACWI_RS00935.
- ATP + L-glutamate + tRNA (Glu) => AMP + L-Glutamyl-tRNA(Glu) + Diphosphate in the cytosol. Glutamyl-tRNA synthetase (EC 6.1.1.17), encoded by ACWI_RS09440.

Miscellaneous
- CO2 + H2O <=> H+ + Bicarbonate in the cytosol. Carboxylic Acid Dissociation (EC 4.2.1.1), encoded by ACWI_RS08405.

Biosynthesis of siderophore group nonribosomal peptides
- H2O + Isochorismate => 2,3-Dihydro-2,3-dihydroxybenzoate + Pyruvate in the cytosol. isochorismatase (EC 3.3.2.1), encoded by ACWI_RS01235.

Nitrogen metabolism
- 16 ATP + 8 Reduced ferredoxin + 16 H2O + 2 Nitrogen => 16 ADP + 8 Oxidized ferredoxin + 2 Hydrogen + 12 H+ + 4 Ammonium + 16 phosphate in the cytosol. Nitrogenase (EC 1.19.6.1), encoded by ACWI_RS04345 or ACWI_RS04350 or ACWI_RS04330.

Oxidative phosphorylation
- H2O + Diphosphate => H+ + 2 phosphate in the cytosol. Inorganic Diphosphatase (EC 3.6.1.1), encoded by ACWI_RS14025.

Lipoate metabolism
- ATP + Lipoate <=> lipoyl-AMP(1-) + Diphosphate in the cytosol. RE1944 (EC 2.3.1.65), encoded by ACWI_RS03790 or ACWI_RS06420 or ACWI_RS06065.

Naphthalene degradation
- Naphthyl-2-methyl-succinic acid + Succinyl-CoA <=> Naphthyl-2-methyl-succinyl-CoA + Succinate in the cytosol. Acetyl-CoA:acetoacetyl-CoA transferase, alpha subunit (EC 2.8.3.8) (EC 2.8.3.-), encoded by unknown gene and ACWI_RS16735.

Lipopolysaccharide biosynthesis
- dTDP-4-dehydro-6-deoxy-L-mannose(2-) + H+ + NADPH <=> dTDP-L-rhamnose + NADP+ in the cytosol. dTDP-4-dehydrorhamnose reductase, reversible (EC 1.1.1.133), encoded by ACWI_RS11685 or ACWI_RS06305.

ROS detoxification
- Hydrogen peroxide + Reduced thioredoxin => 2 H2O + Oxidized thioredoxin in the cytosol. hydrogen peroxide reductase (thioredoxin) (EC 1.11.1.7), encoded by ACWI_RS06775 or ACWI_RS06820 or ACWI_RS07935.

Others
- H2O + Peptide-L-methionine + Oxidized thioredoxin <=> Peptide-L-methionine (R)-S-oxide + Reduced thioredoxin in the cytosol. Peptide-methionine thioredoxin-disulfide S-oxidoreductase, encoded by ACWI_RS15820.

Sulfur metabolism
- H+ + NADPH + Oxidized thioredoxin <=> NADP+ + Reduced thioredoxin in the cytosol. Thioredoxin reductase (EC 1.8.1.9), encoded by ACWI_RS04055.

Unassigned
- ATP + D-glycerate => 3-Phospho-D-glycerate + ADP + H+ in the cytosol. ATP:(R)-Glycerate 3-Phosphotransferase Ec:2.7.1.31, encoded by ACWI_RS17600.